Polycomb repressive complex - Setaria viridis (green foxtail)
KEGG pathway svs03083
Organism: Setaria viridis (green foxtail) (Eukaryotes > Plants > Monocots > Grass family)
The steps and any description are KEGG's general ones. This genome's genes are matched to them by orthology.
Only part of this genome's gene assignments is listed here.
Class: Genetic Information Processing > Chromosome

Genes
117833481: SKP1-like protein 1 [K03094]
117836468: SKP1-like protein 13 [K03094]
117837745: SKP1-like protein 1 [K03094]
117841941: SKP1-like protein 1 [K03094]
117844483: SKP1-like protein 1A [K03094]
117844484: SKP1-like protein 1 [K03094]
117844485: SKP1-like protein 1 [K03094]
117845075: SKP1-like protein 20 [K03094]
117849135: SKP1-like protein 5 [K03094]
117851690: SKP1-like protein 1 [K03094]
117854064: SKP1-like protein 1 [K03094]
117856907: SKP1-like protein 1 [K03094]
117858558: SKP1-like protein 1 isoform X1 [K03094]
117843940: probable histone acetyltransferase HAC-like 3 isoform X1 [K04498; EC 2.3.1.48]
117851414: probable histone acetyltransferase HAC-like 1 [K04498; EC 2.3.1.48]
117856808: probable histone acetyltransferase HAC-like 3 [K04498; EC 2.3.1.48]
117840741: transcription factor-like protein DPB [K04683]
117858606: probable histone deacetylase 19 isoform X1 [K06067; EC 3.5.1.98]
117865618: histone deacetylase 9 [K06067; EC 3.5.1.98]
117844742: ubiquitin-conjugating enzyme E2 28-like [K06689; EC 2.3.2.23]
117846087: ubiquitin-conjugating enzyme E2 28-like [K06689; EC 2.3.2.23]
117847959: ubiquitin-conjugating enzyme E2 28 [K06689; EC 2.3.2.23]
117849525: ubiquitin-conjugating enzyme E2-17 kDa [K06689; EC 2.3.2.23]
117850941: ubiquitin-conjugating enzyme E2 11 isoform X1 [K06689; EC 2.3.2.23]
117851246: ubiquitin-conjugating enzyme E2 5B [K06689; EC 2.3.2.23]
117855504: ubiquitin-conjugating enzyme E2 5A [K06689; EC 2.3.2.23]
117856346: ubiquitin-conjugating enzyme E2 28-like [K06689; EC 2.3.2.23]
117839199: histone-binding protein MSI1 isoform X1 [K10752]
117859645: polycomb protein EED [K11462]
117852870: WD repeat-containing protein LWD1 [K11805]
117845303: ubiquitin C-terminal hydrolase 12 [K11838; EC 3.4.19.12]
117867065: ubiquitin C-terminal hydrolase 12 isoform X1 [K11838; EC 3.4.19.12]
117843811: ubiquitin carboxyl-terminal hydrolase 2-like [K11844; EC 3.4.19.12]
117864435: pre-rRNA-processing protein IPI1 [K14827]
